Pathway: Ribosome - Moraxella bovis
KEGG pathway mboi03010
Organism: Moraxella bovis (Prokaryotes > Bacteria > other Gammaproteobacteria > Moraxella)
Derived from the reference map by orthology, which does not show that the pathway is active here.
Class: Genetic Information Processing > Translation

Genes
DQF64_08695: 30S ribosomal protein S1 [K02945]
rpsB (DQF64_11340): 30S ribosomal protein S2 [K02967]
DQF64_13500: 30S ribosomal protein S3 [K02982]
DQF64_13410: 30S ribosomal protein S4 [K02986]
DQF64_13445: 30S ribosomal protein S5 [K02988]
DQF64_09815: 30S ribosomal protein S6 [K02990]
DQF64_13180: 30S ribosomal protein S7 [K02992]
DQF64_13460: 30S ribosomal protein S8 [K02994]
DQF64_09755: 30S ribosomal protein S9 [K02996]
DQF64_13535: 30S ribosomal protein S10 [K02946]
DQF64_13415: 30S ribosomal protein S11 [K02948]
DQF64_13185: 30S ribosomal protein S12 [K02950]
DQF64_13420: 30S ribosomal protein S13 [K02952]
DQF64_13465: 30S ribosomal protein S14 [K02954]
DQF64_13675: 30S ribosomal protein S15 [K02956]
DQF64_01770: 30S ribosomal protein S16 [K02959]
rpsQ (DQF64_13485): 30S ribosomal protein S17 [K02961]
rpsR (DQF64_09810): 30S ribosomal protein S18 [K02963]
DQF64_13510: 30S ribosomal protein S19 [K02965]
DQF64_06780: 30S ribosomal protein S20 [K02968]
DQF64_12015: 30S ribosomal protein S21 [K02970]
DQF64_10895: 50S ribosomal protein L1 [K02863]
DQF64_13515: 50S ribosomal protein L2 [K02886]
DQF64_13530: 50S ribosomal protein L3 [K02906]
DQF64_13525: 50S ribosomal protein L4 [K02926]
DQF64_13470: 50S ribosomal protein L5 [K02931]
DQF64_13455: 50S ribosomal protein L6 [K02933]
DQF64_10885: 50S ribosomal protein L7/L12 [K02935]
DQF64_09805: 50S ribosomal protein L9 [K02939]
DQF64_10890: 50S ribosomal protein L10 [K02864]
rplK (DQF64_10900): 50S ribosomal protein L11 [K02867]
DQF64_09750: 50S ribosomal protein L13 [K02871]
DQF64_13480: 50S ribosomal protein L14 [K02874]
DQF64_13435: 50S ribosomal protein L15 [K02876]
DQF64_13495: 50S ribosomal protein L16 [K02878]
rplQ (DQF64_13400): 50S ribosomal protein L17 [K02879]
DQF64_13450: 50S ribosomal protein L18 [K02881]
DQF64_01625: 50S ribosomal protein L19 [K02884]
DQF64_00820: 50S ribosomal protein L20 [K02887]
rplU (DQF64_06405): 50S ribosomal protein L21 [K02888]
DQF64_13505: 50S ribosomal protein L22 [K02890]
DQF64_13520: 50S ribosomal protein L23 [K02892]
DQF64_13475: 50S ribosomal protein L24 [K02895]
DQF64_12060: 50S ribosomal protein L25/general stress protein Ctc [K02897]
DQF64_06410: 50S ribosomal protein L27 [K02899]
DQF64_04940: 50S ribosomal protein L28 [K02902]
DQF64_13490: 50S ribosomal protein L29 [K02904]
DQF64_13440: 50S ribosomal protein L30 [K02907]
DQF64_11750: type B 50S ribosomal protein L31 [K02909]
DQF64_12955: 50S ribosomal protein L32 [K02911]
rpmG (DQF64_04945): 50S ribosomal protein L33 [K02913]
DQF64_00005: 50S ribosomal protein L34 [K02914]
DQF64_00825: 50S ribosomal protein L35 [K02916]
DQF64_13425: 50S ribosomal protein L36 [K02919]
DQF64_00525: 50S ribosomal protein L36 [K02919]
DQF64_11790: 16S ribosomal RNA [K01977]
DQF64_02265: 16S ribosomal RNA [K01977]
DQF64_13740: 16S ribosomal RNA [K01977]
DQF64_00250: 16S ribosomal RNA [K01977]
DQF64_00265: 23S ribosomal RNA [K01980]
DQF64_11775: 23S ribosomal RNA [K01980]
DQF64_02280: 23S ribosomal RNA [K01980]
DQF64_13725: 23S ribosomal RNA [K01980]
rrf (DQF64_00270): 5S ribosomal RNA [K01985]
rrf (DQF64_13720): 5S ribosomal RNA [K01985]
rrf (DQF64_11770): 5S ribosomal RNA [K01985]
rrf (DQF64_02285): 5S ribosomal RNA [K01985]
